A KEGG organism pathway
Organism: Pseudomonas khavaziana (Prokaryotes > Bacteria > other Gammaproteobacteria > Pseudomonas)
Derived from the reference map by orthology, which does not show that the pathway is active here.
Only part of this genome's gene assignments is listed here.

[Reaction sequence 1]
1. beta-D-Glucose 6-phosphate => D-Glucono-1,5-lactone 6-phosphate. beta-D-Glucose 6-phosphate + NADP+ <=> D-Glucono-1,5-lactone 6-phosphate + NADPH + H+ (R02736, EC 1.1.1.363, 1.1.1.49). Catalysed by glucose-6-phosphate 1-dehydrogenase: zwf (QYQ93_13145), zwf (QYQ93_22835). Alternatively: beta-D-Glucose 6-phosphate + NAD+ <=> D-Glucono-1,5-lactone 6-phosphate + NADH + H+ (R10907, EC 1.1.1.363). Catalysed by glucose-6-phosphate 1-dehydrogenase: zwf.
2. D-Glucono-1,5-lactone 6-phosphate => 6-Phospho-D-gluconate. D-Glucono-1,5-lactone 6-phosphate + H2O <=> 6-Phospho-D-gluconate (R02035, EC 3.1.1.31). Catalysed by 6-phosphogluconolactonase: pgl (QYQ93_22830); 6-phosphogluconolactonase: QYQ93_16435.
3. 6-Phospho-D-gluconate => D-Ribulose 5-phosphate. 6-Phospho-D-gluconate + NADP+ <=> D-Ribulose 5-phosphate + CO2 + NADPH + H+ (R01528, EC 1.1.1.44). Catalysed by 6-phosphogluconate dehydrogenase: gnd (QYQ93_13140). Alternatively: 6-Phospho-D-gluconate + NAD+ <=> D-Ribulose 5-phosphate + CO2 + NADH + H+ (R10221, EC 1.1.1.343). Catalysed by 6-phosphogluconate dehydrogenase: gnd.

[Reaction sequence 2 (genes listed for only part of it)]
1. D-Fructose 6-phosphate + D-Glyceraldehyde 3-phosphate <=> D-Erythrose 4-phosphate + D-Xylulose 5-phosphate. Reaction R01067.
2. D-Erythrose 4-phosphate + D-Fructose 6-phosphate <=> Sedoheptulose 7-phosphate + D-Glyceraldehyde 3-phosphate. Sedoheptulose 7-phosphate + D-Glyceraldehyde 3-phosphate <=> D-Erythrose 4-phosphate + D-Fructose 6-phosphate (R08575, EC 2.2.1.2). Catalysed by transaldolase: tal (QYQ93_08890), tal (QYQ93_17260).
3. Sedoheptulose 7-phosphate + D-Glyceraldehyde 3-phosphate <=> D-Ribose 5-phosphate + D-Xylulose 5-phosphate. Reaction R01641.
4. D-Xylulose 5-phosphate <=> D-Ribulose 5-phosphate. D-Ribulose 5-phosphate <=> D-Xylulose 5-phosphate (R01529, EC 5.1.3.1). Catalysed by ribulose-phosphate 3-epimerase: rpe (QYQ93_26505).
5. D-Ribulose 5-phosphate <=> D-Ribose 5-phosphate. D-Ribose 5-phosphate <=> D-Ribulose 5-phosphate (R01056, EC 5.3.1.6). Catalysed by ribose 5-phosphate isomerase A: rpiA (QYQ93_27790); ribose 5-phosphate isomerase B: rpiB (QYQ93_16750).

[Reaction sequence 3 (genes listed for only part of it)]
1. beta-D-Glucose 6-phosphate => D-Glucono-1,5-lactone 6-phosphate. Reaction R02736 (zwf), as in step 1 of reaction sequence 1. Alternatively: Reaction R10907 (zwf), as in step 1 of reaction sequence 1.
2. D-Glucono-1,5-lactone 6-phosphate => 6-Phospho-D-gluconate. Reaction R02035 (pgl, QYQ93_16435), as in step 2 of reaction sequence 1.
3. 6-Phospho-D-gluconate => D-Ribulose 5-phosphate. Reaction R01528 (gnd), as in step 3 of reaction sequence 1. Alternatively: Reaction R10221 (gnd), as in step 3 of reaction sequence 1.
4. D-Ribulose 5-phosphate <=> D-Xylulose 5-phosphate. Reaction R01529 (rpe), as in step 4 of reaction sequence 2.
5. From the product of step 3: D-Ribulose 5-phosphate <=> D-Ribose 5-phosphate. Reaction R01056 (rpiA, rpiB), as in step 5 of reaction sequence 2.
6. D-Ribose 5-phosphate + D-Xylulose 5-phosphate <=> Sedoheptulose 7-phosphate + D-Glyceraldehyde 3-phosphate. Reaction R01641.
7. Sedoheptulose 7-phosphate + D-Glyceraldehyde 3-phosphate <=> D-Erythrose 4-phosphate + D-Fructose 6-phosphate. Reaction R08575 (tal), as in step 2 of reaction sequence 2.
8. D-Erythrose 4-phosphate + D-Xylulose 5-phosphate <=> D-Fructose 6-phosphate + D-Glyceraldehyde 3-phosphate. Reaction R01067.
9. D-Fructose 6-phosphate <=> alpha-D-Glucose 6-phosphate. alpha-D-Glucose 6-phosphate <=> D-Fructose 6-phosphate (R13199, EC 5.3.1.9). Catalysed by glucose-6-phosphate isomerase: pgi (QYQ93_24675).
10. alpha-D-Glucose 6-phosphate <=> beta-D-Glucose 6-phosphate (R02739, EC 5.3.1.9). Catalysed by glucose-6-phosphate isomerase: pgi.

[Further reactions]
  D-Fructose 1,6-bisphosphate <=> D-Glyceraldehyde 3-phosphate. D-Fructose 1,6-bisphosphate <=> Glycerone phosphate + D-Glyceraldehyde 3-phosphate (R01068, EC 4.1.2.13). Catalysed by fructose-bisphosphate aldolase, class II: fba (QYQ93_27150).
  6-Phospho-D-gluconate => 2-Dehydro-3-deoxy-6-phospho-D-gluconate. 6-Phospho-D-gluconate <=> 2-Dehydro-3-deoxy-6-phospho-D-gluconate + H2O (R02036, EC 4.2.1.12). Catalysed by phosphogluconate dehydratase: edd (QYQ93_23455).
  6-Phospho-D-gluconate => 6-Phospho-2-dehydro-D-gluconate. 6-Phospho-D-gluconate + NAD+ <=> 6-Phospho-2-dehydro-D-gluconate + NADH + H+ (R02032, EC 1.1.1.43). Catalysed by phosphogluconate 2-dehydrogenase: QYQ93_13260.
  6-Phospho-D-gluconate => 6-Phospho-2-dehydro-D-gluconate. 6-Phospho-D-gluconate + NADP+ <=> 6-Phospho-2-dehydro-D-gluconate + NADPH + H+ (R02034, EC 1.1.1.43). Catalysed by phosphogluconate 2-dehydrogenase: QYQ93_13260.
  alpha-D-Glucose 6-phosphate <=> beta-D-Fructose 6-phosphate (R02740, EC 5.3.1.9). Catalysed by glucose-6-phosphate isomerase: pgi.
  D-Gluconic acid => 2-Keto-D-gluconic acid. D-Gluconic acid + FAD <=> 2-Keto-D-gluconic acid + FADH2 (R01741, EC 1.1.99.3). Catalysed by gluconate 2-dehydrogenase gamma chain: QYQ93_01190.
  D-Ribose <=> D-Ribose 5-phosphate. ATP + D-Ribose <=> ADP + D-Ribose 5-phosphate (R01051, EC 2.7.1.15). Catalysed by ribokinase: rbsK (QYQ93_19230).
  alpha-D-Ribose 1-phosphate <=> D-Ribose 5-phosphate (R01057, EC 5.4.2.2). Catalysed by phosphoglucomutase: pgm (QYQ93_14300).
  beta-D-Glucose <=> D-Glucono-1,5-lactone. beta-D-Glucose + NAD+ <=> D-Glucono-1,5-lactone + NADH + H+ (R01520, EC 1.1.1.47). Catalysed by glucose 1-dehydrogenase: QYQ93_10600.
  beta-D-Glucose <=> D-Glucono-1,5-lactone. beta-D-Glucose + NADP+ <=> D-Glucono-1,5-lactone + NADPH + H+ (R01521, EC 1.1.1.47). Catalysed by glucose 1-dehydrogenase: QYQ93_10600.
  2-Deoxy-D-ribose 5-phosphate <=> D-Glyceraldehyde 3-phosphate. 2-Deoxy-D-ribose 5-phosphate <=> D-Glyceraldehyde 3-phosphate + Acetaldehyde (R01066, EC 4.1.2.4). Catalysed by deoxyribose-phosphate aldolase: deoC (QYQ93_14610).
  Deoxyribose <=> 2-Deoxy-D-ribose 5-phosphate. 2-Deoxy-D-ribose 5-phosphate + ADP <=> Deoxyribose + ATP (R02750, EC 2.7.1.15, 2.7.1.229). Catalysed by ribokinase: rbsK; deoxyribokinase: rbsK (QYQ93_14590).
  D-Ribose 1,5-bisphosphate => 5-Phospho-alpha-D-ribose 1-diphosphate. D-Ribose 1,5-bisphosphate + ATP <=> 5-Phospho-alpha-D-ribose 1-diphosphate + ADP (R06836, EC 2.7.4.23). Catalysed by ribose 1,5-bisphosphokinase: phnN (QYQ93_09695).

The pathway described above: Pentose phosphate pathway - Pseudomonas khavaziana
KEGG pathway pkv00030
Class: Metabolism > Carbohydrate metabolism

[Modules complete in this genome]
  Pentose phosphate pathway, oxidative phase, glucose-6P => ribulose-5P (M00006)
  Pentose phosphate pathway, non-oxidative phase, fructose-6P => ribose-5P (M00007)
  Entner-Doudoroff pathway, glucose-6P => glyceraldehyde-3P + pyruvate (M00008)
